Pathway: Fructose and mannose metabolism - Halorussus salilacus
KEGG pathway hayc00051
Organism: Halorussus salilacus (Prokaryotes > Archaea > Methanobacteriota > Halorussus)
Projected from a reference pathway through KEGG orthologs, so not all of it need apply to this organism.
Class: Metabolism > Carbohydrate metabolism

## GDP-Man biosynthesis, Man => GDP-Man (module M01015, partly present)
(1) D-Mannose => D-Mannose 6-phosphate. Reaction R01326. No gene is listed for this step.
(2) D-Mannose 6-phosphate <=> D-Mannose 1-phosphate (R01818, EC 5.4.2.8). Catalysed by phosphomannomutase / phosphoglucomutase: glmM (NGM10_09745).
(3) D-Mannose 1-phosphate => GDP-mannose. GTP + D-Mannose 1-phosphate <=> Diphosphate + GDP-mannose (R00885, EC 2.7.7.13). Catalysed by mannose-1-phosphate guanylyltransferase: NGM10_09470.

## Further reactions
D-Fructose => D-Fructose 6-phosphate. ATP + D-Fructose <=> ADP + D-Fructose 6-phosphate (R00760, EC 2.7.1.4). Catalysed by fructokinase: NGM10_01320.
D-Fructose 1,6-bisphosphate => D-Fructose 6-phosphate. D-Fructose 1,6-bisphosphate + H2O <=> D-Fructose 6-phosphate + Orthophosphate (R00762, EC 3.1.3.11). Catalysed by fructose-1,6-bisphosphatase I: NGM10_00620.
D-Fructose 1,6-bisphosphate <=> D-Glyceraldehyde 3-phosphate. D-Fructose 1,6-bisphosphate <=> Glycerone phosphate + D-Glyceraldehyde 3-phosphate (R01068, EC 4.1.2.13). Catalysed by fructose-bisphosphate aldolase, class I: NGM10_00615; fructose-bisphosphate aldolase / 2-amino-3,7-dideoxy-D-threo-hept-6-ulosonate synthase: NGM10_05020.
D-Glyceraldehyde 3-phosphate <=> Glycerone phosphate (R01015, EC 5.3.1.1). Catalysed by triosephosphate isomerase (TIM): tpiA (NGM10_00850).
D-Fructose 1-phosphate <=> Glycerone phosphate + D-Glyceraldehyde (R02568, EC 4.1.2.13). Catalysed by fructose-bisphosphate aldolase, class I: NGM10_00615; fructose-bisphosphate aldolase / 2-amino-3,7-dideoxy-D-threo-hept-6-ulosonate synthase: NGM10_05020.
